L-arabinose degradation via L-arabinitol in Blastomyces gilchristii SLH14081

Class: Carbohydrate degradation. Proteins placed by automatic annotation (unreviewed entries).

Sub-pathway: D-xylulose 5-phosphate from L-arabinose (fungal route)
Step 4 of 5: D-xylulose reductase (EC 1.1.1.9). Genes: BDBG_02009 (A0A179UCT8)
  xylitol + NAD(+) = D-xylulose + NADH + H(+) [RHEA:20433]
